Photosynthesis > photophosphorylation > photosystem I > LHC-I complex > component LHCa2
Arabidopsis thaliana, MapMan bin assignment (MapMan store resource 532)

Identifier: 1.1.4.1.2
Parent bin: Photosynthesis > photophosphorylation > photosystem I > LHC-I complex

Genes assigned to this bin (1):
- LHCA2 (photosystem I light harvesting complex protein)
